# Ascorbate and aldarate metabolism - Brevundimonas vancanneytii
KEGG pathway bvy00053
Organism: Brevundimonas vancanneytii (Prokaryotes > Bacteria > Alphaproteobacteria > Brevundimonas)
The steps and any description are KEGG's general ones. This genome's genes are matched to them by orthology.
Class: Metabolism > Carbohydrate metabolism

UDP-GlcA/GalA biosynthesis, UDP-Glc => UDP-GlcA => UDP-GalA (module M00999, complete in this genome)
(1) UDP-glucose => UDP-glucuronate. UDP-glucose + H2O + 2 NAD+ <=> UDP-glucuronate + 2 NADH + 2 H+ (R00286, EC 1.1.1.22). Catalysed by UDPglucose 6-dehydrogenase: tuaD (NCTC9239_02795).
(2) UDP-glucuronate <=> UDP-D-galacturonate (R01385, EC 5.1.3.6). Catalysed by UDP-glucuronate 4-epimerase: rffG_2 (NCTC9239_03093).

Further reactions
  D-Glucuronolactone <=> D-Glucarate. D-Glucuronolactone + NAD+ + 2 H2O <=> D-Glucarate + NADH + H+ (R02957, EC 1.2.1.3). Catalysed by aldehyde dehydrogenase (NAD+): betB (NCTC9239_00955).
  2,5-Dioxopentanoate <=> 2-Oxoglutarate. 2,5-Dioxopentanoate + NADP+ + H2O <=> 2-Oxoglutarate + NADPH + H+ (R00264, EC 1.2.1.3). Catalysed by aldehyde dehydrogenase (NAD+): betB.

Modules complete in this genome
  UDP-GlcA/GalA biosynthesis, UDP-Glc => UDP-GlcA => UDP-GalA (M00999)
